Organism: Sulfurifustis variabilis. Proteins placed by automatic annotation (unreviewed entries).

Member: dTDP-4-dehydrorhamnose 3,5-epimerase (EC 5.1.3.13). Genes: SVA_1518 (A0A1B4V3E1)
  dTDP-4-dehydro-6-deoxy-alpha-D-glucose = dTDP-4-dehydro-beta-L-rhamnose [RHEA:16969]

Pathway: dTDP-L-rhamnose biosynthesis (carbohydrate biosynthesis) in Sulfurifustis variabilis.
